UMP biosynthesis via de novo pathway in Terrimicrobium sacchariphilum

Class: Pyrimidine metabolism. Proteins placed by automatic annotation (unreviewed entries).

Sub-pathway: (S)-dihydroorotate from bicarbonate
Step 1 of 3: carbamoyl-phosphate synthase (glutamine-hydrolyzing) (EC 6.3.5.5); glutaminase (EC 3.5.1.2). Genes: carA (TSACC_22332, A0A146G8W3)
  hydrogencarbonate + L-glutamine + 2 ATP + H2O = carbamoyl phosphate + L-glutamate + 2 ADP + phosphate + 2 H(+) [RHEA:18633]
  L-glutamine + H2O = L-glutamate + NH4(+) [RHEA:15889]
Step 1 of 3: carbamoyl-phosphate synthase (glutamine-hydrolyzing) (EC 6.3.5.5); carbamoyl-phosphate synthase (ammonia) (EC 6.3.4.16). Genes: carB (TSACC_22120, A0A146G8U2)
  hydrogencarbonate + L-glutamine + 2 ATP + H2O = carbamoyl phosphate + L-glutamate + 2 ADP + phosphate + 2 H(+) [RHEA:18633]
  hydrogencarbonate + NH4(+) + 2 ATP = carbamoyl phosphate + 2 ADP + phosphate + 2 H(+) [RHEA:18029]
Step 2 of 3: aspartate carbamoyltransferase (EC 2.1.3.2). Genes: pyrB (TSACC_22537, A0A146GA23)
  carbamoyl phosphate + L-aspartate = N-carbamoyl-L-aspartate + phosphate + H(+) [RHEA:20013]
Step 3 of 3: dihydroorotase (EC 3.5.2.3). Genes: pyrC (TSACC_22536, A0A146GA40)
  (S)-dihydroorotate + H2O = N-carbamoyl-L-aspartate + H(+) [RHEA:24296]

Sub-pathway: orotate from (S)-dihydroorotate (quinone route)
Step 1 of 1: dihydroorotate dehydrogenase (quinone) (EC 1.3.5.2). Genes: pyrD (TSACC_3125, A0A146GBV3)
  (S)-dihydroorotate + a quinone = orotate + a quinol [RHEA:30187]

Sub-pathway: UMP from orotate
Step 1 of 2: orotate phosphoribosyltransferase (EC 2.4.2.10). Genes: pyrE (TSACC_22627, A0A146GAB7)
  orotidine 5'-phosphate + diphosphate = orotate + 5-phospho-alpha-D-ribose 1-diphosphate [RHEA:10380]
Step 2 of 2: orotidine-5'-phosphate decarboxylase (EC 4.1.1.23). Genes: pyrF (TSACC_3115, A0A146GBU3)
  orotidine 5'-phosphate + H(+) = UMP + CO2 [RHEA:11596]
